# Hedgehog signaling pathway - fly - Xiphophorus hellerii (green swordtail)
KEGG pathway xhe04341
Organism: Xiphophorus hellerii (green swordtail) (Eukaryotes > Animals > Fishes > other Teleostei)
Projected from a reference pathway through KEGG orthologs, so not all of it need apply to this organism.
Class: Environmental Information Processing > Signal transduction

Hedgehog (Hh) signaling plays essential roles in embryonic development and adult tissue homeostasis. It is first elucidated by genetic studies in Drosophila and the core of the Hh signaling pathway is conserved in evolution. The Hh signaling components include an important complex composed of Cos2, Fu, SuFu and Ci. In the absence of Hh, Ptc inhibits Smo and the complex promotes the formation of the Ci's repressor form CiR. In the presentation of Hh, binding Hh to Ptc relieves Smo repression, which results in Ci's activation and then the increased transcription of Hh target genes in the nucleus.

Interactions and regulation (reference wiring, genes placed by orthology):
- Key: -> activation, -| inhibition, => induced expression, =| repressed expression, --- binding, -+- dissociation, ..> indirect effect, -/- lost interaction, ... state change.
- ptch1 -| smo
- smurf2/smurf1/116719748 [SMURF] -> ptch1
- stk36 -| sufu
- grk5l -> smo (phosphorylation)
- prkaca group (prkaca, prkacba, prkacaa, 116727897 [PKA]) -> smo (phosphorylation)
- csnk1a1/csnk1e/116735370 [CSNK1E] -> smo (phosphorylation)

Genes:
- gsk3ba (116722565): glycogen synthase kinase-3 beta isoform X1 [K03083; EC 2.7.11.26]
- skp1 (116728112): S-phase kinase-associated protein 1 [K03094]
- cul1 (116712100): cullin-1 [K03347]
- fbxw11a (116714245): LOW QUALITY PROTEIN: F-box/WD repeat-containing protein 11-like [K03362]
- rbx1 (116736204): E3 ubiquitin-protein ligase RBX1 [K03868; EC 2.3.2.32]
- cul3b (116707840): cullin-3 isoform X1 [K03869]
- 116721223: cullin-3-like [K03869]
- prkaca (116719583): cAMP-dependent protein kinase catalytic subunit alpha [K04345; EC 2.7.11.11]
- prkacba (116725606): cAMP-dependent protein kinase catalytic subunit beta isoform X1 [K04345; EC 2.7.11.11]
- 116727897: cAMP-dependent protein kinase catalytic subunit alpha-like [K04345; EC 2.7.11.11]
- prkacaa (116736298): cAMP-dependent protein kinase catalytic subunit alpha isoform X1 [K04345; EC 2.7.11.11]
- bmp4 (116709359): bone morphogenetic protein 4 [K04662]
- 116719748: E3 ubiquitin-protein ligase SMURF2-like isoform X1 [K04678; EC 2.3.2.26]
- smurf2 (116735342): E3 ubiquitin-protein ligase SMURF2 [K04678; EC 2.3.2.26]
- smurf1 (116735582): E3 ubiquitin-protein ligase SMURF1 isoform X1 [K04678; EC 2.3.2.26]
- ptch1 (116729898): patched 1 [K06225]
- smo (116736745): smoothened [K06226]
- stk36 (116728539): fused [K06228; EC 2.7.11.1]
- sufu (116713729): suppressor of fused [K06229]
- grk5l (116729515): G protein-coupled receptor kinase 5-like isoform X1 [K08291; EC 2.7.11.16]
- csnk1a1 (116714081): casein kinase I isoform X1 [K08957; EC 2.7.11.1]
- csnk1e (116727565): casein kinase I-like [K08960; EC 2.7.11.1]
- 116735370: casein kinase I [K08960; EC 2.7.11.1]
- spopla (116722990): speckle-type POZ protein-like [K10523]
- spop (116727498): speckle-type POZ protein [K10523]
- hhat (116713025): protein-cysteine N-palmitoyltransferase HHAT [K24678; EC 2.3.1.-]
- disp1 (116733824): protein dispatched 1 [K24680]
